# Cytoskeleton organisation > actin and tubulin folding > CCT chaperonin folding complex > subunit gamma (CCT3)

Organism: Prasinoderma coloniale
Source: MapMan bin assignment (PLAZA 5.0)

Genes assigned to this bin (1):
- PRCOL_00003730

Identifier: 20.3.1.3
Parent bin: Cytoskeleton organisation > actin and tubulin folding > CCT chaperonin folding complex
